Organism: Jatropha curcas
Source: PlantRegMap
Method: promoter scan with the factor's binding motif, no further support

Genes with the motif in their promoter (695):
Jcr4S00003.130, Jcr4S00003.460, Jcr4S00004.380, Jcr4S00005.80, Jcr4S00005.90, Jcr4S00007.260, Jcr4S00009.140, Jcr4S00024.10, Jcr4S00036.280, Jcr4S00047.120, Jcr4S00057.200, Jcr4S00074.100, Jcr4S00083.10, Jcr4S00085.60, Jcr4S00087.10, Jcr4S00096.100, Jcr4S00100.160, Jcr4S00105.100, Jcr4S00105.150, Jcr4S00110.150, Jcr4S00115.190, Jcr4S00117.200, Jcr4S00120.60, Jcr4S00136.60, Jcr4S00137.150,
Jcr4S00149.120, Jcr4S00157.40, Jcr4S00161.60, Jcr4S00164.100, Jcr4S00170.190, Jcr4S00170.210, Jcr4S00179.110, Jcr4S00180.10, Jcr4S00184.180, Jcr4S00188.30, Jcr4S00211.50, Jcr4S00218.50, Jcr4S00226.100, Jcr4S00227.10, Jcr4S00227.100, Jcr4S00233.100, Jcr4S00240.160, Jcr4S00244.100, Jcr4S00247.110, Jcr4S00252.40, Jcr4S00256.30, Jcr4S00256.40, Jcr4S00258.40, Jcr4S00279.160, Jcr4S00284.130,
Jcr4S00286.50, Jcr4S00287.30, Jcr4S00295.180, Jcr4S00298.30, Jcr4S00307.100, Jcr4S00313.110, Jcr4S00320.140, Jcr4S00320.190, Jcr4S00332.80, Jcr4S00334.30, Jcr4S00352.80, Jcr4S00356.110, Jcr4S00357.20, Jcr4S00359.30, Jcr4S00374.60, Jcr4S00387.50, Jcr4S00429.30, Jcr4S00433.150, Jcr4S00433.160, Jcr4S00441.40, Jcr4S00449.40, Jcr4S00464.20, Jcr4S00478.10, Jcr4S00496.100, Jcr4S00496.90,
Jcr4S00497.150, Jcr4S00508.90, Jcr4S00514.50, Jcr4S00524.130, Jcr4S00524.140, Jcr4S00537.70, Jcr4S00539.60, Jcr4S00557.10, Jcr4S00560.20, Jcr4S00560.30, Jcr4S00565.20, Jcr4S00582.10, Jcr4S00592.90, Jcr4S00608.20, Jcr4S00616.20, Jcr4S00627.40, Jcr4S00631.50, Jcr4S00632.100, Jcr4S00655.80, Jcr4S00660.20, Jcr4S00668.60, Jcr4S00671.70, Jcr4S00691.10, Jcr4S00696.40, Jcr4S00700.120,
Jcr4S00712.90, Jcr4S00717.70, Jcr4S00720.70, Jcr4S00722.40, Jcr4S00724.110, Jcr4S00752.110, Jcr4S00773.20, Jcr4S00784.30, Jcr4S00790.30, Jcr4S00803.100, Jcr4S00805.10, Jcr4S00832.30, Jcr4S00853.50, Jcr4S00858.10, Jcr4S00862.90, Jcr4S00880.100, Jcr4S00881.10, Jcr4S00883.10, Jcr4S00903.30, Jcr4S00907.70, Jcr4S00920.50, Jcr4S00968.20, Jcr4S00969.70, Jcr4S00977.10, Jcr4S00978.60,
Jcr4S01015.40, Jcr4S01017.60, Jcr4S01018.20, Jcr4S01037.30, Jcr4S01045.90, Jcr4S01067.60, Jcr4S01079.20, Jcr4S01104.70, Jcr4S01104.90, Jcr4S01109.20, Jcr4S01119.20, Jcr4S01122.70, Jcr4S01124.40, Jcr4S01131.70, Jcr4S01133.20, Jcr4S01164.60, Jcr4S01183.20, Jcr4S01186.120, Jcr4S01198.30, Jcr4S01223.50, Jcr4S01267.20, Jcr4S01274.20, Jcr4S01309.70, Jcr4S01322.40, Jcr4S01324.40,
Jcr4S01338.80, Jcr4S01343.20, Jcr4S01352.90, Jcr4S01382.20, Jcr4S01405.30, Jcr4S01417.10, Jcr4S01419.60, Jcr4S01434.40, Jcr4S01456.30, Jcr4S01464.20, Jcr4S01479.30, Jcr4S01489.20, Jcr4S01493.50, Jcr4S01493.70, Jcr4S01503.110, Jcr4S01503.80, Jcr4S01559.10, Jcr4S01569.140, Jcr4S01573.70, Jcr4S01574.20, Jcr4S01577.10, Jcr4S01587.10, Jcr4S01592.20, Jcr4S01614.90, Jcr4S01617.80,
Jcr4S01623.20, Jcr4S01631.10, Jcr4S01659.30, Jcr4S01683.40, Jcr4S01690.30, Jcr4S01719.30, Jcr4S01726.10, Jcr4S01727.20, Jcr4S01732.100, Jcr4S01772.30, Jcr4S01823.20, Jcr4S01834.20, Jcr4S01845.50, Jcr4S01860.20, Jcr4S01862.50, Jcr4S01862.60, Jcr4S01869.20, Jcr4S01880.90, Jcr4S01902.40, Jcr4S01939.20, Jcr4S01960.20, Jcr4S01992.30, Jcr4S02028.30, Jcr4S02089.30, Jcr4S02105.10,
Jcr4S02112.30, Jcr4S02113.30, Jcr4S02119.10, Jcr4S02124.10, Jcr4S02170.50, Jcr4S02173.20, Jcr4S02196.90, Jcr4S02197.20, Jcr4S02243.40, Jcr4S02245.90, Jcr4S02258.20, Jcr4S02282.40, Jcr4S02312.80, Jcr4S02329.40, Jcr4S02330.50, Jcr4S02332.30, Jcr4S02334.30, Jcr4S02340.30, Jcr4S02351.20, Jcr4S02370.70, Jcr4S02377.20, Jcr4S02379.10, Jcr4S02411.10, Jcr4S02510.60, Jcr4S02530.30,
Jcr4S02532.30, Jcr4S02578.10, Jcr4S02589.40, Jcr4S02626.50, Jcr4S02662.70, Jcr4S02668.60, Jcr4S02674.10, Jcr4S02713.50, Jcr4S02713.80, Jcr4S02748.30, Jcr4S02757.30, Jcr4S02761.20, Jcr4S02819.20, Jcr4S02827.10, Jcr4S02841.20, Jcr4S02843.60, Jcr4S02907.30, Jcr4S02909.10, Jcr4S02921.10, Jcr4S02938.40, Jcr4S03044.20, Jcr4S03051.50, Jcr4S03056.10, Jcr4S03068.10, Jcr4S03135.20,
Jcr4S03149.70, Jcr4S03168.40, Jcr4S03186.40, Jcr4S03242.40, Jcr4S03288.60, Jcr4S03298.30, Jcr4S03306.20, Jcr4S03307.40, Jcr4S03359.40, Jcr4S03385.40, Jcr4S03387.20, Jcr4S03403.30, Jcr4S03410.60, Jcr4S03453.10, Jcr4S03471.30, Jcr4S03550.10, Jcr4S03553.10, Jcr4S03580.30, Jcr4S03595.40, Jcr4S03635.40, Jcr4S03653.30, Jcr4S03704.50, Jcr4S03723.30, Jcr4S03744.30, Jcr4S03746.10,
Jcr4S03748.20, Jcr4S03752.40, Jcr4S03815.20, Jcr4S03826.10, Jcr4S03837.20, Jcr4S03858.10, Jcr4S03876.10, Jcr4S03883.30, Jcr4S03898.20, Jcr4S03904.30, Jcr4S03947.10, Jcr4S03951.20, Jcr4S03973.30, Jcr4S03981.40, Jcr4S03984.40, Jcr4S03997.30, Jcr4S04048.20, Jcr4S04081.30, Jcr4S04122.20, Jcr4S04136.20, Jcr4S04208.20, Jcr4S04214.30, Jcr4S04229.10, Jcr4S04237.10, Jcr4S04239.20,
Jcr4S04239.30, Jcr4S04282.10, Jcr4S04288.40, Jcr4S04288.50, Jcr4S04307.40, Jcr4S04329.10, Jcr4S04344.20, Jcr4S04344.30, Jcr4S04386.60, Jcr4S04461.40, Jcr4S04462.50, Jcr4S04479.30, Jcr4S04516.10, Jcr4S04520.10, Jcr4S04523.60, Jcr4S04533.30, Jcr4S04538.10, Jcr4S04588.20, Jcr4S04724.10, Jcr4S04739.40, Jcr4S04764.20, Jcr4S04767.40, Jcr4S04777.20, Jcr4S04857.10, Jcr4S04927.20,
Jcr4S04934.10, Jcr4S04936.40, Jcr4S04959.10, Jcr4S05076.40, Jcr4S05090.20, Jcr4S05130.20, Jcr4S05135.30, Jcr4S05139.40, Jcr4S05175.50, Jcr4S05210.20, Jcr4S05221.10, Jcr4S05226.10, Jcr4S05257.10, Jcr4S05264.30, Jcr4S05308.60, Jcr4S05319.30, Jcr4S05327.10, Jcr4S05333.20, Jcr4S05378.20, Jcr4S05379.10, Jcr4S05382.20, Jcr4S05405.30, Jcr4S05410.20, Jcr4S05412.20, Jcr4S05434.20,
Jcr4S05444.10, Jcr4S05492.10, Jcr4S05493.20, Jcr4S05498.10, Jcr4S05507.20, Jcr4S05517.40, Jcr4S05540.10, Jcr4S05550.20, Jcr4S05550.30, Jcr4S05570.10, Jcr4S05591.30, Jcr4S05693.40, Jcr4S05914.10, Jcr4S05972.20, Jcr4S05976.20, Jcr4S06066.30, Jcr4S06070.10, Jcr4S06159.10, Jcr4S06166.40, Jcr4S06167.10, Jcr4S06185.30, Jcr4S06241.30, Jcr4S06271.10, Jcr4S06271.20, Jcr4S06271.70,
Jcr4S06312.20, Jcr4S06371.40, Jcr4S06372.30, Jcr4S06397.30, Jcr4S06410.30, Jcr4S06455.40, Jcr4S06483.10, Jcr4S06515.10, Jcr4S06539.10, Jcr4S06553.30, Jcr4S06571.10, Jcr4S06611.10, Jcr4S06627.10, Jcr4S06736.20, Jcr4S06750.20, Jcr4S06788.20, Jcr4S06828.10, Jcr4S06852.10, Jcr4S06994.10, Jcr4S07050.10, Jcr4S07128.20, Jcr4S07190.50, Jcr4S07215.50, Jcr4S07226.30, Jcr4S07274.10,
Jcr4S07285.10, Jcr4S07328.10, Jcr4S07402.20, Jcr4S07429.20, Jcr4S07441.20, Jcr4S07466.10, Jcr4S07508.10, Jcr4S07622.20, Jcr4S07663.10, Jcr4S07679.20, Jcr4S07682.20, Jcr4S07687.30, Jcr4S07726.60, Jcr4S07726.70, Jcr4S07855.30, Jcr4S07952.20, Jcr4S07985.50, Jcr4S07995.10, Jcr4S08007.30, Jcr4S08065.10, Jcr4S08071.10, Jcr4S08220.50, Jcr4S08242.10, Jcr4S08343.30, Jcr4S08388.20,
Jcr4S08461.30, Jcr4S08472.20, Jcr4S08484.40, Jcr4S08484.50, Jcr4S08500.10, Jcr4S08509.20, Jcr4S08599.20, Jcr4S08607.20, Jcr4S08680.10, Jcr4S08787.10, Jcr4S08851.10, Jcr4S08857.20, Jcr4S08907.20, Jcr4S08908.20, Jcr4S08979.10, Jcr4S08998.10, Jcr4S09101.10, Jcr4S09187.10, Jcr4S09208.10, Jcr4S09237.20, Jcr4S09308.30, Jcr4S09322.10, Jcr4S09385.70, Jcr4S09398.20, Jcr4S09434.10,
Jcr4S09485.10, Jcr4S09488.20, Jcr4S09497.20, Jcr4S09565.10, Jcr4S09655.20, Jcr4S09730.20, Jcr4S09775.20, Jcr4S09791.30, Jcr4S09801.10, Jcr4S09804.10, Jcr4S09825.10, Jcr4S09831.60, Jcr4S09848.10, Jcr4S09885.10, Jcr4S09904.10, Jcr4S09931.20, Jcr4S10158.20, Jcr4S10161.10, Jcr4S10168.10, Jcr4S10188.30, Jcr4S10220.10, Jcr4S10232.20, Jcr4S10253.10, Jcr4S10278.20, Jcr4S10300.20,
Jcr4S10336.20, Jcr4S10381.10, Jcr4S10418.30, Jcr4S10534.20, Jcr4S10538.20, Jcr4S10587.10, Jcr4S10620.10, Jcr4S10650.10, Jcr4S10669.20, Jcr4S10711.20, Jcr4S10716.20, Jcr4S10923.10, Jcr4S11025.10, Jcr4S11029.10, Jcr4S11037.10, Jcr4S11042.50, Jcr4S11050.20, Jcr4S11074.20, Jcr4S11094.20, Jcr4S11220.10, Jcr4S11323.10, Jcr4S11370.20, Jcr4S11370.30, Jcr4S11374.10, Jcr4S11415.20,
Jcr4S11522.10, Jcr4S11574.10, Jcr4S11582.10, Jcr4S11638.20, Jcr4S11738.20, Jcr4S11905.10, Jcr4S11931.20, Jcr4S11956.10, Jcr4S12017.10, Jcr4S12093.20, Jcr4S12559.20, Jcr4S12706.10, Jcr4S12839.40, Jcr4S12958.20, Jcr4S12968.20, Jcr4S13004.20, Jcr4S13015.20, Jcr4S13016.10, Jcr4S13057.20, Jcr4S13059.30, Jcr4S13092.20, Jcr4S13137.20, Jcr4S13153.10, Jcr4S13179.20, Jcr4S13179.30,
Jcr4S13261.10, Jcr4S13360.10, Jcr4S13391.10, Jcr4S13391.20, Jcr4S13473.10, Jcr4S13488.20, Jcr4S13594.20, Jcr4S13708.20, Jcr4S13724.10, Jcr4S13840.20, Jcr4S14189.10, Jcr4S14229.10, Jcr4S14276.10, Jcr4S14326.10, Jcr4S14883.10, Jcr4S14939.10, Jcr4S15011.10, Jcr4S15075.10, Jcr4S15385.20, Jcr4S15409.10, Jcr4S15508.10, Jcr4S15529.10, Jcr4S15531.20, Jcr4S15679.10, Jcr4S15729.10,
Jcr4S15744.10, Jcr4S15772.10, Jcr4S15817.10, Jcr4S15836.10, Jcr4S15847.20, Jcr4S15904.20, Jcr4S15942.10, Jcr4S16045.20, Jcr4S16049.10, Jcr4S16072.10, Jcr4S16096.10, Jcr4S16163.10, Jcr4S16264.20, Jcr4S16271.20, Jcr4S16319.20, Jcr4S16343.10, Jcr4S16360.30, Jcr4S16431.20, Jcr4S16450.20, Jcr4S16521.10, Jcr4S16556.20, Jcr4S16607.10, Jcr4S16727.20, Jcr4S16755.20, Jcr4S16780.20,
Jcr4S16962.10, Jcr4S16976.10, Jcr4S16990.10, Jcr4S17253.20, Jcr4S17409.10, Jcr4S17480.10, Jcr4S17524.10, Jcr4S17813.10, Jcr4S17846.10, Jcr4S17864.10, Jcr4S18262.10, Jcr4S18858.10, Jcr4S19034.10, Jcr4S19038.10, Jcr4S19238.10, Jcr4S19348.10, Jcr4S19521.10, Jcr4S19638.10, Jcr4S19685.20, Jcr4S19743.10, Jcr4S19761.10, Jcr4S19794.10, Jcr4S19803.10, Jcr4S19865.10, Jcr4S20065.10,
Jcr4S20065.20, Jcr4S20135.20, Jcr4S20138.10, Jcr4S20208.10, Jcr4S20261.10, Jcr4S20304.10, Jcr4S20305.10, Jcr4S20401.20, Jcr4S20565.20, Jcr4S20581.10, Jcr4S20802.10, Jcr4S20839.30, Jcr4S20906.10, Jcr4S20987.20, Jcr4S21136.10, Jcr4S21176.10, Jcr4S21201.10, Jcr4S21278.40, Jcr4S21293.20, Jcr4S21553.20, Jcr4S21598.10, Jcr4S21782.10, Jcr4S21938.30, Jcr4S22009.10, Jcr4S22417.10,
Jcr4S23710.10, Jcr4S24069.10, Jcr4S24687.10, Jcr4S25230.20, Jcr4S25292.10, Jcr4S25317.10, Jcr4S25391.10, Jcr4S25865.20, Jcr4S26155.20, Jcr4S26227.10, Jcr4S26531.10, Jcr4S26942.20, Jcr4S26988.10, Jcr4S26996.20, Jcr4S27009.10, Jcr4S27054.10, Jcr4S27075.20, Jcr4S27131.10, Jcr4S27293.10, Jcr4S27739.10, Jcr4S27854.10, Jcr4S28225.10, Jcr4S28467.10, Jcr4S28641.10, Jcr4U28918.10,
Jcr4U29001.20, Jcr4U29098.20, Jcr4U29104.10, Jcr4U29112.10, Jcr4U29205.20, Jcr4U29210.20, Jcr4U29351.10, Jcr4U29445.30, Jcr4U29575.10, Jcr4U29608.10, Jcr4U29800.10, Jcr4U29836.10, Jcr4U29917.10, Jcr4U29917.20, Jcr4U30323.10, Jcr4U30637.10, Jcr4U30719.10, Jcr4U30866.20, Jcr4U30981.10, Jcr4U30996.30, Jcr4U31004.20, Jcr4U31005.30, Jcr4U31009.30, Jcr4U31081.30, Jcr4U31330.20,
Jcr4U31409.10, Jcr4U31682.10, Jcr4U31767.10, Jcr4U31931.10, Jcr4U31977.10, Jcr4U32236.10, Jcr4U32270.10, Jcr4U33299.10, Jcr4U33727.10, Jcr4U35159.10, Jcr4U35215.10, Jcr4U35405.10, Jcr4U35496.10, Jcr4U35598.10, Jcr4U35744.10, Jcr4U35879.10, Jcr4U36434.10, Jcr4U36956.10, Jcr4U37428.10, Jcr4U38334.10

Regulon: Jcr4S02546.10 targets
